Pathway: Dorso-ventral axis formation - Anguilla rostrata (American eel)
KEGG pathway arot04320
Organism: Anguilla rostrata (American eel) (Eukaryotes > Animals > Fishes > other Teleostei)
The steps and any description are KEGG's general ones. This genome's genes are matched to them by orthology.
Class: Organismal Systems > Development and regeneration

[Interactions and regulation (reference wiring, genes placed by orthology)]
Key: -> activation, -| inhibition, => induced expression, =| repressed expression, --- binding, -+- dissociation, ..> indirect effect, -/- lost interaction, ... state change.
egfra/135252421 [EGFR] -> 135243201 [GRB2]
sos2/135245017 [SOS] --- 135243201 [GRB2]
zgc:55558/135246137 [KRAS] --- 135243201 [GRB2]
zgc:55558/135246137 [KRAS] -> braf/135258771 [BRAF]
braf/135258771 [BRAF] phosphorylates map2k1
map2k1 phosphorylates mapk1/mapk3/135249216 [ERK]
mapk1/mapk3/135249216 [ERK] phosphorylates ets1/135263999 [ETS1]
mapk1/mapk3/135249216 [ERK] -| etv7/etv6

[Genes]
135239163: aubergine [K02156]
piwil2 (135261299): aubergine [K02156]
piwil1 (135264940): aubergine [K02156]
135244698: formin 2 [K02184]
fmn2b (135249569): formin 2 [K02184]
notch1a (135239723): Notch 1 [K02599]
cpeb1a (135241693): cytoplasmic polyadenylation element-binding protein [K02602]
cpeb3 (135245179): cytoplasmic polyadenylation element-binding protein [K02602]
135249781: cytoplasmic polyadenylation element-binding protein [K02602]
cpeb2 (135254187): cytoplasmic polyadenylation element-binding protein [K02602]
cpeb4b (135262740): cytoplasmic polyadenylation element-binding protein [K02602]
ets1 (135235992): C-ets-1 [K02678]
135263999: C-ets-1 [K02678]
135245017: son of sevenless [K03099]
sos2 (135247428): son of sevenless [K03099]
etv7 (135234963): ETS translocation variant 6/7 [K03211]
etv6 (135245572): ETS translocation variant 6/7 [K03211]
135252421: epidermal growth factor receptor [K04361; EC 2.7.10.1]
egfra (135261047): epidermal growth factor receptor [K04361; EC 2.7.10.1]
135243201: growth factor receptor-bound protein 2 [K04364]
braf (135245845): B-Raf proto-oncogene serine/threonine-protein kinase [K04365; EC 2.7.11.1]
135258771: B-Raf proto-oncogene serine/threonine-protein kinase [K04365; EC 2.7.11.1]
map2k1 (135242288): mitogen-activated protein kinase kinase 1 [K04368; EC 2.7.12.2]
mapk1 (135233693): mitogen-activated protein kinase 1/3 [K04371; EC 2.7.11.24]
mapk3 (135244003): mitogen-activated protein kinase 1/3 [K04371; EC 2.7.11.24]
135249216: mitogen-activated protein kinase 1/3 [K04371; EC 2.7.11.24]
zgc:55558 (135243146): GTPase KRas [K07827]
135246137: GTPase KRas [K07827]
notch2 (135254084): Notch 2 [K20994]
135257938: Notch 2 [K20994]
notch3 (135242899): Notch 3 [K20995]
